L-valine biosynthesis in Cynara cardunculus var. scolymus

Class: Amino-acid biosynthesis. Proteins placed by automatic annotation (unreviewed entries).

Sub-pathway: L-valine from pyruvate
Step 1 of 4: acetolactate synthase (EC 2.2.1.6). Genes: Ccrd_015471 (A0A118K3M9)
  2 pyruvate + H(+) = (2S)-2-acetolactate + CO2 [RHEA:25249]
Step 2 of 4: ketol-acid reductoisomerase (NADP(+)) (EC 1.1.1.86); ketol-acid reductoisomerase [NAD(P)(+)] (EC 1.1.1.383). Genes: Ccrd_002070 (A0A118JXA1)
  (2R)-2,3-dihydroxy-3-methylbutanoate + NADP(+) = (2S)-2-acetolactate + NADPH + H(+) [RHEA:22068]
  (2R,3R)-2,3-dihydroxy-3-methylpentanoate + NADP(+) = (S)-2-ethyl-2-hydroxy-3-oxobutanoate + NADPH + H(+) [RHEA:13493]

Not placed at a step:
Other members. Genes: Ccrd_012058 (A0A103YI76), Ccrd_000460 (A0A118JY92), Ccrd_016604 (A0A118K2Y2)
